Fatty acids biosynthesis in Halosegnis sp. DT85

Genome GCF_029338355.1 (Euryarchaeota); 5 of 15 orthologous groups present.

- FabG, 3-oxoacyl-[acyl-carrier-protein] reductase (COG1028; EC 1.1.1.100): P2T37_RS01550 (WP_276234985.1, 268 aa), P2T37_RS02235 (WP_276235123.1, 229 aa), P2T37_RS03860 (WP_276235453.1, 250 aa), P2T37_RS04640 (WP_276235606.1, 246 aa), P2T37_RS06985 (WP_276236158.1, 287 aa), P2T37_RS07585 (WP_276233308.1, 255 aa), P2T37_RS08390 (WP_276233456.1, 261 aa), P2T37_RS11800 (WP_276234144.1, 299 aa), P2T37_RS12075 (WP_276236173.1, 246 aa), P2T37_RS12930 (WP_276234374.1, 253 aa), P2T37_RS13155 (WP_276234419.1, 261 aa), P2T37_RS13700 (WP_276234521.1, 255 aa), P2T37_RS13835 (WP_276234547.1, 287 aa)
  a (3R)-hydroxyacyl-[ACP] + NADP(+) = a 3-oxoacyl-[ACP] + NADPH + H(+)
- PaaJ, Acetyl-CoA acetyltransferase (COG0183; EC 2.3.1.9): P2T37_RS00305 (WP_276234712.1, 388 aa), P2T37_RS08780 (WP_276233532.1, 379 aa), P2T37_RS13385 (WP_276234461.1, 384 aa), P2T37_RS14385 (WP_276234651.1, 391 aa)
  2 acetyl-CoA = acetoacetyl-CoA + CoA
- FadB, 3-hydroxyacyl-CoA dehydrogenase (COG1250; EC 1.1.1.35): P2T37_RS04175 (WP_276235516.1, 290 aa), P2T37_RS11555 (WP_276234094.1, 286 aa), P2T37_RS12800 (WP_276234345.1, 651 aa), P2T37_RS13775 (WP_276234535.1, 657 aa)
  a (3S)-3-hydroxyacyl-CoA + NAD(+) = a 3-oxoacyl-CoA + NADH + H(+)
- CaiD, Enoyl-CoA hydratase/carnithine racemase (COG1024; EC 4.2.1.17;EC 4.2.1.149): P2T37_RS01215 (WP_276234914.1, 260 aa), P2T37_RS03975 (WP_276235476.1, 262 aa), P2T37_RS09150 (WP_276233607.1, 235 aa), P2T37_RS10225 (WP_276233826.1, 255 aa), P2T37_RS12800 (WP_276234345.1, 651 aa), P2T37_RS12905 (WP_276234368.1, 263 aa), P2T37_RS13775 (WP_276234535.1, 657 aa)
  (1) a 4-saturated-(3S)-3-hydroxyacyl-CoA = a (3E)-enoyl-CoA + H2O. (2) a (3S)-3-hydroxyacyl-CoA = a (2E)-enoyl-CoA + H2O; (R)-carnitinyl-CoA = crotonobetainyl-CoA + H2O
- CaiA, Acyl-CoA dehydrogenase (COG1960; EC 1.3.99.-): P2T37_RS00420 (WP_276234763.1, 592 aa), P2T37_RS01765 (WP_276235027.1, 375 aa), P2T37_RS06240 (WP_276235936.1, 388 aa), P2T37_RS11435 (WP_276234070.1, 380 aa), P2T37_RS11550 (WP_276234093.1, 380 aa), P2T37_RS12730 (WP_276234331.1, 384 aa), P2T37_RS12900 (WP_276234367.1, 378 aa), P2T37_RS13200 (WP_276234428.1, 403 aa), P2T37_RS13780 (WP_276234536.1, 384 aa)
Not found in this genome: AccA (COG0825), AccB (COG0511), AccC (COG0439), AccD (COG0777), FabD (COG0331), FabH (COG0332), FabA (COG0764), FabI (COG0623), FabB (COG0304), AcpP (COG0236)
